One subsystem of Gut microbiome atlas model msp_0447, a genome-scale metabolic model of Firmicutes bacterium CAG:272 (metagenomic species pangenome msp_0447): 33 reactions.
The model file names no subsystems; reactions are grouped by the subsystem or pathway that their identifiers have in BiGG, VMH, KEGG or MetaCyc, so a group may be only a fragment of its pathway.

1. Acetyl-CoA:carbon-dioxide ligase (ADP-forming), EC 6.4.1.2
   ATP + Acetyl-CoA + H2CO3 ⇌ ADP + Phosphate + H+ + Malonyl-CoA  (cytosol)

2. malonyl-ACP:[acyl-carrier-protein] transferase, EC 2.3.1.0, 2.3.1.39, 2.3.1.85, 2.3.1.86
   Malonyl-CoA + ACP ⇌ CoA + Malonyl-acyl-carrierprotein-  (cytosol)

3. Octanoyl-[acyl-carrier protein]:malonyl-[acyl-carrier-protein], EC 2.3.1.41, 2.3.1.85, 2.3.1.86, 2.3.1.179, 2.3.1.180
   H+ + Octanoyl-ACP + Malonyl-acyl-carrierprotein- → CO2 + 3-oxodecanoyl-acp + ACP  (cytosol)

4. (3R)-3-Hydroxydecanoyl-[acyl-carrier-protein]:NADP+ oxidoreductase, EC 1.1.1.100, 2.3.1.85, 2.3.1.86
   NADPH + H+ + 3-oxodecanoyl-acp → NADP + (R)-3-Hydroxydecanoyl-[acyl-carrier protein]  (cytosol)

5. Tetradecanoyl-[acyl-carrier protein]:malonyl-[acyl-carrier-protein], EC 2.3.1.41, 2.3.1.85, 2.3.1.86, 2.3.1.179, 2.3.1.180
   H+ + Myristoyl-ACP + Malonyl-acyl-carrierprotein- → CO2 + 3-oxohexadecanoyl-acp + ACP  (cytosol)

6. (3R)-3-Hydroxypalmitoyl-[acyl-carrier-protein]:NADP+ oxidoreductase, EC 1.1.1.100, 2.3.1.85, 2.3.1.86
   NADPH + H+ + 3-oxohexadecanoyl-acp → NADP + R-3-hydroxypalmitoyl-acyl-carrierprotein-  (cytosol)

7. dodecanoyl-[acyl-carrier-protein]:malonyl-[acyl-carrier-protein], EC 2.3.1.41, 2.3.1.85, 2.3.1.86, 2.3.1.179, 2.3.1.180
   H+ + Dodecanoyl-ACP + Malonyl-acyl-carrierprotein- → CO2 + 3-oxotetradecanoyl-acp + ACP  (cytosol)

8. (3R)-3-Hydroxytetradecanoyl-[acyl-carrier-protein]:NADP+, EC 1.1.1.100, 2.3.1.85, 2.3.1.86
   NADPH + H+ + 3-oxotetradecanoyl-acp → NADP + HMA  (cytosol)

9. butyryl-[acyl-carrier protein]:malonyl-[acyl-carrier-protein], EC 2.3.1.41, 2.3.1.85, 2.3.1.86, 2.3.1.179, 2.3.1.180
   H+ + Butyryl-ACP + Malonyl-acyl-carrierprotein- → CO2 + 3-Oxohexanoyl-[acp] + ACP  (cytosol)

10. (3R)-3-Hydroxyhexanoyl-[acyl-carrier-protein]:NADP+ oxidoreductase, EC 1.1.1.100, 2.3.1.85, 2.3.1.86
   NADPH + H+ + 3-Oxohexanoyl-[acp] → NADP + D-3-Hydroxyhexanoyl-[acp]  (cytosol)

11. Acyl-[acyl-carrier-protein]:malonyl-[acyl-carrier-protein], EC 2.3.1.41, 2.3.1.85, 2.3.1.86, 2.3.1.179, 2.3.1.180
   H+ + Malonyl-acyl-carrierprotein- + Acetyl-ACP → CO2 + Acetoacetyl-ACP + ACP  (cytosol)

12. (3R)-3-Hydroxybutanoyl-[acyl-carrier protein]:NADP+ oxidoreductase, EC 1.1.1.100, 2.3.1.85, 2.3.1.86
   NADP + (R)-3-Hydroxybutanoyl-[acyl-carrier protein] ⇌ NADPH + H+ + Acetoacetyl-ACP  (cytosol)

13. Decanoyl-[acyl-carrier protein]:malonyl-[acyl-carrier-protein], EC 2.3.1.41, 2.3.1.85, 2.3.1.86, 2.3.1.179, 2.3.1.180
   H+ + Decanoyl-ACP + Malonyl-acyl-carrierprotein- → CO2 + 3-oxododecanoyl-acp + ACP  (cytosol)

14. (3R)-3-Hydroxydodecanoyl-[acyl-carrier-protein]:NADP+ oxidoreductase, EC 1.1.1.100, 2.3.1.85, 2.3.1.86
   NADPH + H+ + 3-oxododecanoyl-acp → NADP + D-3-Hydroxydodecanoyl-[acp]  (cytosol)

15. hexanoyl-[acyl-carrier protein]:malonyl-[acyl-carrier-protein], EC 2.3.1.41, 2.3.1.85, 2.3.1.86, 2.3.1.179, 2.3.1.180
   H+ + Hexanoyl-ACP + Malonyl-acyl-carrierprotein- → CO2 + 3-oxooctanoyl-acp + ACP  (cytosol)

16. (3R)-3-Hydroxyoctanoyl-[acyl-carrier-protein]:NADP+ oxidoreductase, EC 1.1.1.100, 2.3.1.85, 2.3.1.86
   NADPH + H+ + 3-oxooctanoyl-acp → NADP + (R)-3-Hydroxyoctanoyl-[acyl-carrier protein]  (cytosol)

17. Butyryl-[acyl-carrier protein]:malonyl-CoA, EC 1.3.1.9, 2.3.1.86
   NADH + H+ + But-2-enoyl-[acyl-carrier protein] → NAD + Butyryl-ACP  (cytosol)

18. Tetradecanoyl-[acyl-carrier protein]:malonyl-CoA, EC 1.3.1.9, 2.3.1.86
   NADH + H+ + (2E)-Tetradecenoyl-[acp] → NAD + Myristoyl-ACP  (cytosol)

19. fatty-acyl-ACP hydrolase, EC 3.1.2.14
   H2O + Myristoyl-ACP → H+ + Myristic acid + ACP  (cytosol)

20. Dodecanoyl-[acyl-carrier protein]:malonyl-CoA, EC 1.3.1.9, 2.3.1.86
   NADH + H+ + (2E)-Dodecenoyl-[acp] → NAD + Dodecanoyl-ACP  (cytosol)

21. Dodecanoyl-[acyl-carrier-protein] hydrolase, EC 3.1.2.21, 3.1.2.14
   H2O + Dodecanoyl-ACP → H+ + ddca + ACP  (cytosol)

22. Octanoyl-[acyl-carrier protein]:malonyl-CoA, EC 1.3.1.9, 2.3.1.86
   NADH + H+ + (2E)-Octenoyl-[acp] → NAD + Octanoyl-ACP  (cytosol)

23. fatty-acyl-ACP hydrolase, EC 3.1.2.14, 3.1.2.-
   H2O + Octanoyl-ACP → H+ + octanoate + ACP  (cytosol)

24. Hexanoyl-[acyl-carrier protein]:malonyl-CoA, EC 1.3.1.9, 2.3.1.86
   NADH + H+ + (2E)-Hexenoyl-[acp] → NAD + Hexanoyl-ACP  (cytosol)

25. Decanoyl-[acyl-carrier protein]:malonyl-CoA, EC 1.3.1.9, 2.3.1.86
   NADH + H+ + (2E)-Decenoyl-[acp] → NAD + Decanoyl-ACP  (cytosol)

26. fatty-acyl-ACP hydrolase, EC 3.1.2.14, 3.1.2.-
   H2O + Decanoyl-ACP → H+ + Decanoate + ACP  (cytosol)

27. Hexadecanoyl-[acyl-carrier protein]:malonyl-CoA, EC 1.3.1.9, 2.3.1.86
   NADH + H+ + (2E)-Hexadecenoyl-[acp] → NAD + hexadecanoyl-acp  (cytosol)

28. Oleoyl-[acyl-carrier-protein] hydrolase, EC 2.3.1.85, 3.1.2.14
   H2O + hexadecanoyl-acp → H+ + Palmitate + ACP  (cytosol)

29. Palmitate:CoA ligase (AMP-forming), EC 6.2.1.3
   ATP + CoA + H+ + Palmitate → PPi + AMP + Palmitoyl-CoA  (cytosol)

30. Oleoyl-[acyl-carrier-protein] hydrolase, EC 3.1.2.14
   H2O + Octadecenoyl-ACP → H+ + Oleate + ACP  (cytosol)

31. 3oxoacyl-acp reductase (c18:0), EC 1.1.1.100
   NADPH + H+ + 3-Oxostearoyl-[acp] → NADP + 3-Hydroxystearoyl-[acp]  (cytosol)

32. rxn07579, EC 1.3.1.-
   NADH + H+ + (2E)-Octadecenoyl-[acp] → NAD + Stearoyl-[acyl-carrier protein]  (cytosol)

33. fatty-acyl-ACP hydrolase, EC 3.1.2.14
   H2O + Octadecanoyl-ACP → H+ + ocdca + ACP  (cytosol)

Subsystem: Fatty acid biosynthesis